MapMan bin: RNA biosynthesis > RNA polymerase II-dependent transcription > transcription initiation > TFIIh basal transcription factor complex > CAK kinase module
Species: Petunia axillaris
Database: MapMan bin assignment (PLAZA 5.0)
Identifier: 15.3.3.5.2
Parent bin: RNA biosynthesis > RNA polymerase II-dependent transcription > transcription initiation > TFIIh basal transcription factor complex
Child terms with annotated genes: RNA biosynthesis > RNA polymerase II-dependent transcription > transcription initiation > TFIIh basal transcription factor complex > CAK kinase module > cyclin-dependent kinase component (1); RNA biosynthesis > RNA polymerase II-dependent transcription > transcription initiation > TFIIh basal transcription factor complex > CAK kinase module > scaffolding component TFB3 (1)

RNA biosynthesis > RNA polymerase II-dependent transcription > transcription initiation > TFIIh basal transcription factor complex > CAK kinase module > cyclin-dependent kinase component (1):
Peaxi162Scf00074g02034

RNA biosynthesis > RNA polymerase II-dependent transcription > transcription initiation > TFIIh basal transcription factor complex > CAK kinase module > scaffolding component TFB3 (1):
Peaxi162Scf00765g00313
